A pathway in Pan troglodytes.

Steps of the pathway:
- Acetyl-CoA [mitochondria] + (ATP, CO₂) leads to Malonyl-CoA [mitochondria] (catalysed by ACACA [mitochondria])
- Malonyl-CoA [mitochondria] leads to Malonyl-ACP [mitochondria] (catalysed by MCAT [mitochondria])
- Malonyl-ACP [mitochondria] leads to 3-Ketoacyl-ACP [mitochondria] + (ATP, CO₂) (catalysed by OXSM [mitochondria])
- 3-Ketoacyl-ACP [mitochondria] + (H, NADPH) leads to 3-Hydroxyacyl-ACP [mitochondria] + NADP [mitochondria] (catalysed by HSD17B12 [mitochondria])
- 3-Hydroxyacyl-ACP [mitochondria] leads to Trans-2-enoyl-ACP [mitochondria] + water [mitochondria] (catalysed by HTD2 [mitochondria])
- Trans-2-enoyl-ACP [mitochondria] + (H, NADPH) leads to Acyl-ACP [mitochondria] + NADP [mitochondria] (catalysed by MECR [mitochondria])
- Acyl-ACP [mitochondria] leads to Acetyl/Acyl-ACP [mitochondria] (dashed line)
- Acyl-ACP [mitochondria] leads to Medium/Long-chain fatty acids [mitochondria]
- Acyl-ACP [mitochondria] leads to Octanoyl-ACP [mitochondria]
- Acetyl/Acyl-ACP [mitochondria] leads to 3-Ketoacyl-ACP [mitochondria] (catalysed by OXSM [mitochondria])

Gene products (6): MECR, HSD17B12, HTD2, ACACA, MCAT, OXSM

Small molecules: H (CHEBI:15378), Malonyl-CoA (HMDB0001175), 3-Ketoacyl-ACP (CHEBI:57347), Malonyl-ACP (KEGG Compound C01209), Octanoyl-ACP (CHEBI:7725), Acetyl-CoA (HMDB0001206), ATP (HMDB0000538), CO₂ (HMDB0001967), 3-Hydroxyacyl-ACP (CHEBI:57318), Trans-2-enoyl-ACP (KEGG Compound C05748), Acyl-ACP, Medium/Long-chain fatty acids, Acetyl/Acyl-ACP (Wikidata Q59811305), NADP (HMDB0000217), NADPH (HMDB0000221), water (HMDB0002111)

This is the pathway: Mitochondrial fatty acid synthesis pathway
Pan troglodytes pathway, WikiPathways WP4317
This pathway was inferred from Homo sapiens pathway WP4317.gpml (WP4317_r140505) with a 100.0% conversion rate.
Classified as: citric acid cycle pathway; classic metabolic pathway

Schematic presentation of the sequence of events. The indicated abbreviations follow the nomenclature used for the human enzymes and proteins. ACC, acetyl-CoA carboxylase; MCT, malonyl-CoA transferase; ACP, acyl-carrier protein; KAS, ketoacyl synthase; KAR, ketoacyl reductase; HTD2, hydroxyacyl-thioester reductase type 2; ETR, enoyl-thioester reductase. [J. Kastaniotis et al 2010]

Diagram labels: Mitochondrion
Notes on components:
- Acetyl-CoA: The ChEBI ID with the correct charge is: 57288
- ATP: The ChEBI ID with the correct charge is: 30616
- NADPH: The ChEBI ID with the correct charge is: 57783
References:
- Fernandez CA et al. (1995) Modeling of liver citric acid cycle and gluconeogenesis based on 13C mass isotopomer distribution analysis of intermediates. J Biol Chem. PMID 7730305
- Hiltunen JK et al. (2009) Mitochondrial fatty acid synthesis type II: more than just fatty acids. J Biol Chem. PMID 19028688
- Sheu KF et al. (1999) The alpha-ketoglutarate dehydrogenase complex. Ann N Y Acad Sci. PMID 10672230
- Lambeth DO et al. (2004) Expression of two succinyl-CoA synthetases with different nucleotide specificities in mammalian tissues. J Biol Chem. PMID 15234968
- Des Rosiers C et al. (1994) Reversibility of the mitochondrial isocitrate dehydrogenase reaction in the perfused rat liver. Evidence from isotopomer analysis of citric acid cycle intermediates. J Biol Chem. PMID 7961626
- Hoek JB et al. (1988) Physiological roles of nicotinamide nucleotide transhydrogenase. Biochem J. PMID 3052428
- Lawson AM et al. (1976) Urinary organic acids in man. I. Normal patterns. Clin Chem. PMID 949837
- Johnson JD et al. (1998) Characterization of the ATP- and GTP-specific succinyl-CoA synthetases in pigeon. The enzymes incorporate the same alpha-subunit. J Biol Chem. PMID 9765290
- Liu TC et al. (1993) Identification of two missense mutations in a dihydrolipoamide dehydrogenase-deficient patient. Proc Natl Acad Sci U S A. PMID 8506365
- Des Rosiers C et al. (1995) Isotopomer analysis of citric acid cycle and gluconeogenesis in rat liver. Reversibility of isocitrate dehydrogenase and involvement of ATP-citrate lyase in gluconeogenesis. J Biol Chem. PMID 7730304
- Hiltunen JK et al. (2010) Mitochondrial fatty acid synthesis and respiration. Biochim Biophys Acta. PMID 20226757
- Greksák M et al. (1982) Citrate synthesis in intact rat-liver mitochondria is irreversible. Eur J Biochem. PMID 7060582
- Gabriel JL et al. (1986) Activity of purified NAD-specific isocitrate dehydrogenase at modulator and substrate concentrations approximating conditions in mitochondria. Metabolism. PMID 3724458
- Sazanov LA et al. (1994) Proton-translocating transhydrogenase and NAD- and NADP-linked isocitrate dehydrogenases operate in a substrate cycle which contributes to fine regulation of the tricarboxylic acid cycle activity in mitochondria. FEBS Lett. PMID 8187868
- Krebs HA et al. (1952) The conversion of citrate into cis-aconitate and isocitrate in the presence of aconitase. Biochem J. PMID 13018271
- Comte B et al. (2002) Reverse flux through cardiac NADP(+)-isocitrate dehydrogenase under normoxia and ischemia. Am J Physiol Heart Circ Physiol. PMID 12234803